Predicted complex PIP-USP53
Organism: Homo sapiens
Complex Portal accession: CPX-22023

Components:
1. PIP (Prolactin-inducible protein, UniProt P12273)
2. USP53 (Ubiquitin carboxyl-terminal hydrolase 53, UniProt Q70EK8)

hu.MAP: huMAP3_03332.1
Evidence: machine learning method evidence used in automatic assertion (ECO:0008004)